Pathway: Carbon fixation pathways in prokaryotes - Rummeliibacillus stabekisii
KEGG pathway rst00720
Organism: Rummeliibacillus stabekisii (Prokaryotes > Bacteria > Bacilli > Rummeliibacillus)
Genes are placed on KEGG's reference pathway by orthology. The organism may not use every step.
Only part of this genome's gene assignments is listed here.
Class: Metabolism > Energy metabolism

[Reductive citrate cycle (Arnon-Buchanan cycle) (module M00173, partly present)]
1. Acetyl-CoA => Pyruvate. 2 Reduced ferredoxin + Acetyl-CoA + CO2 + 2 H+ <=> 2 Oxidized ferredoxin + Pyruvate + CoA (R01196, EC 1.2.7.11). Catalysed by 2-oxoglutarate/2-oxoacid ferredoxin oxidoreductase subunit alpha: ATY39_03350; 2-oxoglutarate/2-oxoacid ferredoxin oxidoreductase subunit beta: ATY39_03355.
2. Pyruvate => Phosphoenolpyruvate. Reaction R00199 or R00206.
3. Phosphoenolpyruvate => Oxaloacetate. Reaction R00345.
Alternative to steps 2-3: Pyruvate => Oxaloacetate. ATP + Pyruvate + HCO3- <=> ADP + Orthophosphate + Oxaloacetate (R00344, EC 6.4.1.1). Catalysed by pyruvate carboxylase: ATY39_02020.
4. Oxaloacetate => (S)-Malate. (S)-Malate + NAD+ <=> Oxaloacetate + NADH + H+ (R00342, EC 1.1.1.37). Catalysed by malate dehydrogenase: ATY39_09050.
5. (S)-Malate <=> Fumarate. (S)-Malate <=> Fumarate + H2O (R01082, EC 4.2.1.2). Catalysed by fumarate hydratase, class I: ATY39_11100; fumarate hydratase, class II: ATY39_12930.
6. Fumarate <=> Succinate. Quinone + Succinate <=> Hydroquinone + Fumarate (R02164, EC 1.3.5.1). Catalysed by succinate dehydrogenase flavoprotein subunit: sdhA (ATY39_08780); succinate dehydrogenase iron-sulfur subunit: sdhB (ATY39_08775).
7. Succinate => Succinyl-CoA. ATP + Succinate + CoA <=> ADP + Orthophosphate + Succinyl-CoA (R00405, EC 6.2.1.5). Catalysed by succinyl-CoA synthetase alpha subunit: ATY39_02555; succinyl-CoA synthetase beta subunit: sucC (ATY39_02550).
8. Succinyl-CoA => 2-Oxoglutarate. 2 Reduced ferredoxin + Succinyl-CoA + CO2 + 2 H+ <=> 2 Oxidized ferredoxin + 2-Oxoglutarate + CoA (R01197, EC 1.2.7.11, 1.2.7.3). Catalysed by 2-oxoglutarate/2-oxoacid ferredoxin oxidoreductase subunit alpha: ATY39_03350; 2-oxoglutarate/2-oxoacid ferredoxin oxidoreductase subunit beta: ATY39_03355.
9. 2-Oxoglutarate => Isocitrate. Isocitrate + NADP+ <=> 2-Oxoglutarate + CO2 + NADPH + H+ (R00267, EC 1.1.1.42). Catalysed by isocitrate dehydrogenase: ATY39_09055.
10. Isocitrate => cis-Aconitate. Isocitrate <=> cis-Aconitate + H2O (R01900, EC 4.2.1.3). Catalysed by aconitate hydratase A / 2-methylisocitrate dehydratase: ATY39_05590.
11. cis-Aconitate => Citrate. Citrate <=> cis-Aconitate + H2O (R01325, EC 4.2.1.3). Catalysed by aconitate hydratase A / 2-methylisocitrate dehydratase: ATY39_05590.
12. Citrate => (3S)-Citryl-CoA. Reaction R01322.
13. (3S)-Citryl-CoA => Oxaloacetate + Acetyl-CoA. Reaction R00354.

[Further reactions]
Acetyl-CoA => Malonyl-CoA. ATP + Acetyl-CoA + HCO3- <=> ADP + Orthophosphate + Malonyl-CoA (R00742, EC 6.4.1.2). Catalysed by acetyl-CoA carboxylase, biotin carboxylase subunit: ATY39_04590, ATY39_04910; acetyl-CoA carboxylase carboxyl transferase subunit alpha: ATY39_09085; acetyl-CoA carboxylase carboxyl transferase subunit beta: ATY39_09090; acetyl-CoA carboxylase biotin carboxyl carrier protein: ATY39_04595, ATY39_04905.
(S)-Methylmalonyl-CoA => (R)-Methylmalonyl-CoA. (R)-Methylmalonyl-CoA <=> (S)-Methylmalonyl-CoA (R02765, EC 5.1.99.1). Catalysed by methylmalonyl-CoA/ethylmalonyl-CoA epimerase: ATY39_05060.
(R)-Methylmalonyl-CoA <=> Succinyl-CoA (R00833, EC 5.4.99.2). Catalysed by methylmalonyl-CoA mutase: ATY39_05020, ATY39_05025.
Acetoacetyl-CoA => Acetyl-CoA. 2 Acetyl-CoA <=> CoA + Acetoacetyl-CoA (R00238, EC 2.3.1.9). Catalysed by acetyl-CoA C-acetyltransferase: ATY39_16705.
10-Formyltetrahydrofolate => 5,10-Methenyltetrahydrofolate. 5,10-Methenyltetrahydrofolate + H2O <=> 10-Formyltetrahydrofolate + H+ (R01655, EC 3.5.4.9). Catalysed by methylenetetrahydrofolate dehydrogenase (NADP+) / methenyltetrahydrofolate cyclohydrolase: ATY39_04925.
5,10-Methenyltetrahydrofolate => 5,10-Methylenetetrahydrofolate. 5,10-Methylenetetrahydrofolate + NADP+ <=> 5,10-Methenyltetrahydrofolate + NADPH (R01220, EC 1.5.1.5). Catalysed by methylenetetrahydrofolate dehydrogenase (NADP+) / methenyltetrahydrofolate cyclohydrolase: ATY39_04925.
Acetate => Acetyl-CoA. ATP + Acetate + CoA <=> AMP + Diphosphate + Acetyl-CoA (R00235, EC 6.2.1.1). Catalysed by acetyl-CoA synthetase: ATY39_09170.
